Propanoate metabolism in Ferroglobus placidus DSM 10642
Subsystem of KBase model GCF_000025505.1, a genome-scale metabolic model of Ferroglobus placidus DSM 10642. It holds 4 reactions and 2 genes.
The model file names no subsystems; reactions are grouped by the subsystem or pathway that their identifiers have in BiGG, VMH, KEGG or MetaCyc, so a group may be only a fragment of its pathway.

1. ATP:propanoate adenylyltransferase (rxn00986_c0), EC 6.2.1.1, 6.2.1.17
   PPi + Propionyladenylate -> ATP + Propionate  (cytosol)
   Genes: acs [FERP_RS03945] and FERP_RS10935

2. Propanoate:CoA ligase (ADP-forming) (rxn00669_c0), EC 6.2.1.13
   ATP + CoA + Propionate <-> ADP + Phosphate + Propionyl-CoA  (cytosol)
   Genes: acs [FERP_RS03945] and FERP_RS10935

3. Propionyladenylate:CoA propionyltransferase (rxn00675_c0), EC 6.2.1.1, 6.2.1.17
   CoA + Propionyladenylate -> AMP + H+ + Propionyl-CoA  (cytosol)
   Genes: acs [FERP_RS03945] and FERP_RS10935

4. (S)-methylmalonyl-CoA carboxy-lyase (propanoyl-CoA-forming) (rxn00672_c0), EC 4.1.1.41, 4.1.1.94, 7.2.4.3
   H+ + D-methylmalonyl-CoA -> CO2 + Propionyl-CoA  (cytosol)